Guanine degradation in Celeribacter marinus

Class: Purine metabolism. Proteins placed by automatic annotation (unreviewed entries).

Sub-pathway: xanthine from guanine
Step 1 of 1: guanine deaminase (EC 3.5.4.3). Genes: IMCC12053_969 (A0A0N7HID5)
  guanine + H2O + H(+) = xanthine + NH4(+) [RHEA:14665]
